Pyrimidine catabolism in Clostridium stercorarium subsp thermolacticum DSM 2910
Subsystem of AGORA2 Clostridium stercorarium subsp thermolacticum DSM 2910, a genome-scale metabolic model of Clostridium stercorarium subsp thermolacticum DSM 2910, version 2.01. It holds 7 reactions and 4 genes.

1. DCMP Deaminase (DCMPDA), EC 3.5.4.12
   dCMP + H2O + H+ <=> dUMP + Ammonium  (cytosol)
   Genes: CSTERTH_RS12275
   Rhea 22927; KEGG R01663; MetaNetX MNXR97185

2. Deoxycytidine Deaminase (DCYTD), EC 3.5.4.5
   Deoxycytidine + H2O + H+ => Deoxyuridine + Ammonium  (cytosol)
   Genes: CSTERTH_RS09875
   Rhea 13436; KEGG R02485; MetaNetX MNXR97207

3. DUTP Diphosphatase (DUTPDP), EC 3.6.1.-, 3.6.1.23, 3.6.1.9
   dUTP + H2O => dUMP + H+ + Diphosphate  (cytosol)
   Genes: CSTERTH_RS12870
   Rhea 10251; KEGG R02100; MetaNetX MNXR97822

4. 5-Nucleotidase (UMP) (NTD2), EC 3.1.3.5
   H2O + UMP => phosphate + Uridine  (cytosol)
   Rhea 29362; KEGG R00963; MetaNetX MNXR102032

5. Pyrimidine-Nucleoside Phosphorylase (Uracil) (PYNP2r), EC 2.4.2.2, 2.4.2.3
   phosphate + Uridine <=> alpha-D-Ribose 1-phosphate + uracil  (cytosol)
   Genes: CSTERTH_RS11380
   Rhea 24391; KEGG R01876; MetaNetX MNXR103377

6. pyrimidine-nucleoside phosphorylase (cytosine) (PYNP1), EC 2.4.2.2
   cytosine + alpha-D-Ribose 1-phosphate => Cytidine + phosphate  (cytosol)
   Genes: CSTERTH_RS11380

7. Cytidine Deaminase (CYTD), EC 3.5.4.5
   Cytidine + H2O + H+ => Ammonium + Uridine  (cytosol)
   Genes: CSTERTH_RS09875
   Rhea 16072; KEGG R01878; MetaNetX MNXR97039

Genes: CSTERTH_RS09875, CSTERTH_RS12275, CSTERTH_RS12870, CSTERTH_RS11380